One subsystem of KBase model GCF_001022135.1, a genome-scale metabolic model of Phytobacter ursingii: 17 reactions and 28 genes.
The model file names no subsystems; reactions are grouped by the subsystem or pathway that their identifiers have in BiGG, VMH, KEGG or MetaCyc, so a group may be only a fragment of its pathway.

- 2-Oxoglutarate + L-Tyrosine <-> L-Glutamate + p-hydroxyphenylpyruvate in the cytosol. L-Tyrosine:2-oxoglutarate aminotransferase (EC 2.6.1.1, 2.6.1.5, 2.6.1.57), encoded by (AB182_RS04700 and AB182_RS28750 and AB182_RS16440 and AB182_RS14535 and AB182_RS11930 and AB182_RS12665 and AB182_RS11745 and AB182_RS19570 and AB182_RS18405) or (AB182_RS28785 and AB182_RS23365) or AB182_RS07990.
- Chorismate -> Pyruvate + 4-Hydroxybenzoate in the cytosol. chorismate pyruvate-lyase (4-hydroxybenzoate-forming) (EC 4.1.3.40), encoded by AB182_RS23435.
- 4-Hydroxybenzoate + Solanesyl diphosphate <-> PPi + H+ + Nonaprenyl-4-hydroxybenzoate in the cytosol. solanesyl-diphosphate:4-hydroxybenzoate nonaprenyltransferase (EC 2.5.1.39), encoded by AB182_RS23430.
- 4-Hydroxybenzoate + Farnesylfarnesylgeraniol -> PPi + H+ + 3-Octaprenyl-4-hydroxybenzoate in the cytosol. all-trans-octaprenyl-diphosphate:4-hydroxybenzoate 3-octaprenyltransferase (EC 2.5.1.-, 2.5.1.39), encoded by AB182_RS23430.
- H+ + 3-Octaprenyl-4-hydroxybenzoate -> CO2 + 2-Octaprenylphenol in the cytosol. 3-octaprenyl-4-hydroxybenzoate carboxy-lyase (EC 4.1.1.-), encoded by AB182_RS23950 or AB182_RS04655 or (AB182_RS06795 and AB182_RS03885).
- NADPH + O2 + H+ + 2-Octaprenylphenol -> H2O + NADP + 2-Octaprenyl-6-hydroxyphenol in the cytosol. rxn03394 (EC 1.14.13.-), encoded by AB182_RS23980.
- S-Adenosyl-L-methionine + 2-Octaprenyl-6-hydroxyphenol <-> S-Adenosyl-homocysteine + H+ + 2-Octaprenyl-6-methoxyphenol in the cytosol. S-adenosyl-L-methionine:3-(all-trans-octaprenyl)benzene-1,2-diol 2-O-methyltransferase (EC 2.1.1.222), encoded by AB182_RS07120.
- S-Adenosyl-L-methionine + 2-Octaprenyl-3-methyl-5-hydroxy-6-methoxy-1,4-benzoquinone <-> S-Adenosyl-homocysteine + H+ + Ubiquinone-8 in the cytosol. 3-demethylubiquinone-9 3-o-methyltransferase (EC 2.1.1.64), encoded by AB182_RS07120.
- Chorismate <-> Isochorismate in the cytosol. Chorismate hydroxymutase (EC 5.4.4.2, 5.4.99.6), encoded by AB182_RS07015 or AB182_RS18165 or AB182_RS07015.
- 2-Oxoglutarate + H+ + Isochorismate -> CO2 + 2-Succinyl-5-enolpyruvyl-6-hydroxy-3-cyclohexene-1-carboxylate in the cytosol. 2-succinyl-5-enolpyruvyl-6-hydroxy-3-cyclohexene-1-carboxylate synthase (EC 2.2.1.9), encoded by AB182_RS07020.
- 2-Succinyl-5-enolpyruvyl-6-hydroxy-3-cyclohexene-1-carboxylate -> Pyruvate + SHCHC in the cytosol. 2-succinyl-6-hydroxy-2,4-cyclohexadiene-1-carboxylate synthase (EC 4.2.99.20), encoded by AB182_RS07025.
- SHCHC -> H2O + Succinylbenzoate in the cytosol. (1R,6R)-6-hydroxy-2-succinylcyclohexa-2,4-diene-1-carboxylate hydrolyase (2-succinylbenzoate-forming) (EC 4.2.1.113), encoded by AB182_RS07035.
- ATP + CoA + Succinylbenzoate -> PPi + AMP + H+ + Succinylbenzoyl-CoA in the cytosol. O-Succinylbenzoate:CoA ligase (AMP-forming) (EC 6.2.1.26), encoded by AB182_RS07040.
- Succinylbenzoyl-CoA -> CoA + 1-4-Dihydroxy-2-naphthoate in the cytosol. O-Succinylbenzoyl-CoA 1,4-dihydroxy-2-naphthoate-lyase (EC 4.1.3.36), encoded by AB182_RS07030.
- H+ + Succinylbenzoyl-CoA -> H2O + 1,4-Dihydroxy-2-naphthoyl-CoA in the cytosol. 4-(2-carboxyphenyl)-4-oxobutanoyl-CoA dehydratase (cyclizing) (EC 4.1.3.36), encoded by AB182_RS07030.
- S-Adenosyl-L-methionine + 2-Octaprenyl-6-methoxy-1,4-benzoquinone -> S-Adenosyl-homocysteine + H+ + 2-Octaprenyl-3-methyl-6-methoxy-1,4-benzoquinone in the cytosol. rxn03397_c0 (EC 2.1.1.201), no gene assigned.
- NADPH + O2 + H+ + 2-Octaprenyl-3-methyl-6-methoxy-1,4-benzoquinone -> H2O + NADP + 2-Octaprenyl-3-methyl-5-hydroxy-6-methoxy-1,4-benzoquinone in the cytosol. 2-Octaprenyl-3-methyl-6-methoxy-1,4-benzoquinone ,NADPH2:oxygen oxidoreductase (EC 1.14.13.-), encoded by AB182_RS17805.

Genes: AB182_RS07030, AB182_RS07120, AB182_RS23430, AB182_RS07025, AB182_RS04700, AB182_RS28750, AB182_RS16440, AB182_RS14535, AB182_RS11930, AB182_RS12665, AB182_RS11745, AB182_RS19570, AB182_RS18405, AB182_RS28785, AB182_RS23365, AB182_RS07990, AB182_RS23435, AB182_RS17805, AB182_RS23950, AB182_RS04655, AB182_RS06795, AB182_RS03885, AB182_RS07020, AB182_RS23980, AB182_RS07040, AB182_RS07015, AB182_RS18165, AB182_RS07035

Subsystem: Ubiquinone and other terpenoid-quinone biosynthesis